# RNA biosynthesis > RNA polymerase II-dependent transcription > transcription initiation > TATA box-binding protein (TBP) regulation > TBP-associated factor (MOT1)

Organism: Eragrostis curvula
Source: MapMan bin assignment (PLAZA 5.0)

Genes assigned to this bin (2):
- EJB05_52604
- EJB05_55663

Identifier: 15.3.3.6.2
Parent bin: RNA biosynthesis > RNA polymerase II-dependent transcription > transcription initiation > TATA box-binding protein (TBP) regulation
